LPS core biosynthesis in Aquicella siphonis

Class: Bacterial outer membrane biogenesis. Proteins placed by automatic annotation (unreviewed entries).

Member: D-glycero-beta-D-manno-heptose-7-phosphate kinase (EC 2.7.1.167); D-glycero-beta-D-manno-heptose 1-phosphate adenylyltransferase (EC 2.7.7.70). Genes: hldE (AQUSIP_03160, A0A5E4PFB0)
  D-glycero-beta-D-manno-heptose 7-phosphate + ATP = D-glycero-beta-D-manno-heptose 1,7-bisphosphate + ADP + H(+) [RHEA:27473]
  D-glycero-beta-D-manno-heptose 1-phosphate + ATP + H(+) = ADP-D-glycero-beta-D-manno-heptose + diphosphate [RHEA:27465]
Member: lipid IVA 3-deoxy-D-manno-octulosonic acid transferase (EC 2.4.99.12). Genes: waaA (AQUSIP_03170, A0A5E4PEV5)
  lipid IVA (E. coli) + CMP-3-deoxy-beta-D-manno-octulosonate = alpha-Kdo-(2->6)-lipid IVA (E. coli) + CMP + H(+) [RHEA:28066]
Other members. Genes: rfaP (AQUSIP_01040, A0A5E4PE41)
